Reproductive structure development

Organism: Chondrus crispus
Source: Plant Reactome R-CCR-9031669; GO: reproductive structure development (GO:0048608)

Inferred computationally, by protein orthology, from the curated rice pathway; names of forms and residue numbers follow that pathway's proteins.

Parent pathway: Growth and developmental processes
Contains the pathways:
- Inflorescence development
- Seed development

Genes (sub-pathways included) (5): CHC_T00000146001, CHC_T00003000001, CHC_T00008662001, CHC_T00008779001, CHC_T00008944001